D-glucarate degradation in Advenella mimigardefordensis DPN7

Class: Carbohydrate acid metabolism. Proteins placed by automatic annotation (unreviewed entries).

Sub-pathway: 2,5-dioxopentanoate from D-glucarate
Step 2 of 2: 5-dehydro-4-deoxyglucarate dehydratase (EC 4.2.1.41). Genes: MIM_c20060 (W0PBG9), MIM_c28310 (W0PDR5)
  5-dehydro-4-deoxy-D-glucarate + H(+) = 2,5-dioxopentanoate + CO2 + H2O [RHEA:24608]
